Pathway: Biosynthesis of various plant secondary metabolites - Pseudonocardia broussonetiae
KEGG pathway pbro00999
Organism: Pseudonocardia broussonetiae (Prokaryotes > Bacteria > Actinomycetota > Pseudonocardia)
Derived from the reference map by orthology, which does not show that the pathway is active here.
Class: Metabolism > Biosynthesis of other secondary metabolites

[Reactions]
  L-Methionine => S-Adenosyl-L-methionine. Orthophosphate + Diphosphate + S-Adenosyl-L-methionine <=> ATP + L-Methionine + H2O (R00177, EC 2.5.1.6). Catalysed by S-adenosylmethionine synthetase: HOP40_21725, HOP40_24030.
  cis-beta-D-Glucosyl-2-hydroxycinnamate => cis-2-Hydroxycinnamate. cis-beta-D-Glucosyl-2-hydroxycinnamate + H2O <=> cis-2-Hydroxycinnamate + D-Glucose (R04998, EC 3.2.1.21). Catalysed by beta-glucosidase: HOP40_22690; beta-glucosidase: HOP40_24355.
